Pathway: Hormone signaling - Trifolium pratense (red clover)
KEGG pathway tpra04081
Organism: Trifolium pratense (red clover) (Eukaryotes > Plants > Eudicots > Pea family)
The steps and any description are KEGG's general ones. This genome's genes are matched to them by orthology.
Class: Environmental Information Processing > Signaling molecules and interaction

Genes
* 123899228: guanine nucleotide-binding protein G(I)/G(S)/G(T) subunit beta-1 [K04536]
* 123881554: solute carrier family 40 member 2-like [K14685]
* 123923319: solute carrier family 40 member 2-like [K14685]
